Organism: Mannheimia varigena USDA-ARS-USMARC-1296. Proteins placed by automatic annotation (unreviewed entries).

Member: L-rhamnose mutarotase (EC 5.1.3.32). Genes: rhaM (X808_21020, W0QFH4)
  alpha-L-rhamnose = beta-L-rhamnose [RHEA:25584]

Pathway: L-rhamnose metabolism (carbohydrate metabolism) in Mannheimia varigena USDA-ARS-USMARC-1296.
